phenylethanol biosynthesis in Ectocarpus subulatus
Subsystem of phaeogem Ectocarpus subulatus, a genome-scale metabolic model of Ectocarpus subulatus. It holds 4 reactions and 25 genes.

reaction | equation | compartment | EC | gene rule | PMID
L-Phenylalanine carboxy-lyase | L-phenylalanine + H+ => 2-phenylethylamine + CO2 | cytosol | - | (EsuBft207_12) or (EsuBft113_17) or (EsuBft200_12) | -
phenylethylamine oxidase | 2-phenylethylamine + dioxygen + H2O => phenylacetaldehyde + ammonium + hydrogen peroxide | cytosol | - | (EsuBft542_10) or (EsuBft420_4) or (EsuBft409_6) or (EsuBft757_5) or (EsuBft127_23) or (EsuBft1202_4) or (EsuBft1442_5) or (EsuBft3074_2) or (EsuBft3500_3) or (EsuBft542_11) or (EsuBft3500_2) or (EsuBft2694_3) or (EsuBft2694_2) or (EsuBft3500_4) | -
Phenylethylalcohol:NAD+ oxidoreductase | 2-phenylethanol + NAD+ <=> H+ + phenylacetaldehyde + NADH | cytosol | - | (EsuBft183_10) or (EsuBft575_6) or (EsuBft1857_2) or (EsuBft1468_3) or (EsuBft1857_2 and EsuBft1468_3) or (EsuBft125_9) or (EsuBft767_2) or (EsuBft751_14) or (EsuBft59_16) | -
phenylacetaldehyde synthase | H+ + L-phenylalanine + dioxygen + H2O => hydrogen peroxide + CO2 + phenylacetaldehyde + ammonium | cytosol | - | EsuBft113_17 | -

Genes: EsuBft207_12, EsuBft113_17, EsuBft200_12, EsuBft542_10, EsuBft420_4, EsuBft409_6, EsuBft757_5, EsuBft127_23, EsuBft1202_4, EsuBft1442_5, EsuBft3074_2, EsuBft3500_3, EsuBft542_11, EsuBft3500_2, EsuBft2694_3, EsuBft2694_2, EsuBft3500_4, EsuBft183_10, EsuBft575_6, EsuBft1857_2, EsuBft1468_3, EsuBft125_9, EsuBft767_2, EsuBft751_14, EsuBft59_16